EMBL GEMs Streptomyces griseoplanus NRRL B 3064: Transport, Outer Membrane Porin
Organism: Streptomyces griseoplanus NRRL B 3064
55 reactions and 1 gene.
The model file names no subsystems; reactions are grouped by the subsystem or pathway that their identifiers have in BiGG, VMH, KEGG or MetaCyc, so a group may be only a fragment of its pathway.

1. 23cAMP transport via diffusion (extracellular to periplasm) (23CAMPtex)
   2',3'-Cyclic AMP [extracellular space] ⇌ 2',3'-Cyclic AMP [periplasm]

2. 23cCMP transport via diffusion (extracellular to periplasm) (23CCMPtex)
   2',3'-Cyclic CMP [extracellular space] ⇌ 2',3'-Cyclic CMP [periplasm]

3. 23cGMP transport via diffusion (extracellular to periplasm) (23CGMPtex)
   2',3'-Cyclic GMP [extracellular space] ⇌ 2',3'-Cyclic GMP [periplasm]

4. 23cUMP transport via diffusion (extracellular to periplasm) (23CUMPtex)
   2',3'-Cyclic UMP [extracellular space] ⇌ 2',3'-Cyclic UMP [periplasm]

5. N-Acetyl-D-glucosamine transport via diffusion (extracellular to periplasm) (ACGAtex)
   N-Acetyl-D-glucosamine [extracellular space] ⇌ N-Acetyl-D-glucosamine [periplasm]

6. Adenine transport via diffusion (extracellular to periplasm) (ADEtex)
   Adenine [extracellular space] ⇌ Adenine [periplasm]

7. AMP transport via diffusion (extracellular to periplasm) (AMPtex)
   AMP [extracellular space] ⇌ AMP [periplasm]

8. GlcNAc-anhMurNAc transport via diffusion (extracellular to periplasm) (ANHGMtex)
   N-Acetyl-D-glucosamine(anhydrous)N-Acetylmuramic acid [extracellular space] ⇌ N-Acetyl-D-glucosamine(anhydrous)N-Acetylmuramic acid [periplasm]

9. Arsenite transport via diffusion (extracellular to periplasm) (ASO3tex)
   Arsenite [extracellular space] ⇌ Arsenite [periplasm]

10. Butanesulfonate transport via diffusion (extracellular to periplasm) (BUTSO3tex)
   Butanesulfonate [extracellular space] ⇌ Butanesulfonate [periplasm]

11. L-Cysteinylglycine transport via diffusion (extracellular to periplasm) (CGLYtex)
   Cys-Gly [extracellular space] ⇌ Cys-Gly [periplasm]

12. Cellobiose transport transport via diffusion extracellular to periplasm (CLBtex)
   Cellobiose [extracellular space] ⇌ Cellobiose [periplasm]
   Genes: WP_055590758.1

13. Cellobiose transport via permease (CLBtpp)
   Cellobiose [periplasm] → Cellobiose [cytosol]

14. Chloride (Cl-1) transport via diffusion (extracellular to periplasm) (CLtex)
   Chloride [extracellular space] ⇌ Chloride [periplasm]

15. CMP transport via diffusion (extracellular to periplasm) (CMPtex)
   CMP [extracellular space] ⇌ CMP [periplasm]

16. Copper (Cu+1) transport via diffusion (extracellular to periplasm) (CUtex)
   Cu+ [extracellular space] ⇌ Cu+ [periplasm]

17. Cytidine transport via diffusion (extracellular to periplasm) (CYTDtex)
   Cytidine [extracellular space] ⇌ Cytidine [periplasm]

18. D-Alanine transport via diffusion (extracellular to periplasm) (DALAtex)
   D-Alanine [extracellular space] ⇌ D-Alanine [periplasm]

19. DAMP transport via diffusion (extracellular to periplasm) (DAMPtex)
   DAMP [extracellular space] ⇌ DAMP [periplasm]

20. D-arabinose transport via diffusion (extracellular to periplasm) (DARBtex)
   D Arabinose [extracellular space] ⇌ D Arabinose [periplasm]
   Genes: WP_055590758.1

21. Decanoate transport via diffusion (extracellular to periplasm) (DCAtex)
   Decanoate (n-C10:0) [extracellular space] ⇌ Decanoate (n-C10:0) [periplasm]

22. DCMP transport via diffusion (extracellular to periplasm) (DCMPtex)
   DCMP [extracellular space] ⇌ DCMP [periplasm]

23. DGMP transport via diffusion (extracellular to periplasm) (DGMPtex)
   DGMP [extracellular space] ⇌ DGMP [periplasm]

24. Deoxyguanosine transport via diffusion (extracellular to periplasm) (DGSNtex)
   Deoxyguanosine [extracellular space] ⇌ Deoxyguanosine [periplasm]

25. Deoxyribose transport via diffusion extracellular to periplasm (DRIBtex)
   Deoxyribose [extracellular space] ⇌ Deoxyribose [periplasm]

26. DTMP transport via diffusion (extracellular to periplasm) (DTMPtex)
   DTMP [extracellular space] ⇌ DTMP [periplasm]

27. Ethanesulfonate transport via diffusion (extracellular to periplasm) (ETHSO3tex)
   Ethanesulfonate [extracellular space] ⇌ Ethanesulfonate [periplasm]

28. Iron (II) transport via diffusion (extracellular to periplasm) (FE2tex)
   Fe2+ [extracellular space] ⇌ Fe2+ [periplasm]

29. GMP transport via diffusion (extracellular to periplasm) (GMPtex)
   GMP [extracellular space] ⇌ GMP [periplasm]

30. H2O transport via diffusion (extracellular to periplasm) (H2Otex)
   H2O [extracellular space] ⇌ H2O [periplasm]
   Genes: none (spontaneous)

31. L-histidine transport via diffusion (extracellular to periplasm) (HIStex)
   L-Histidine [extracellular space] ⇌ L-Histidine [periplasm]

32. Hexanoate transport via diffusion (extracellular to periplasm) (HXAtex)
   Hexanoate (n-C6:0) [extracellular space] ⇌ Hexanoate (n-C6:0) [periplasm]

33. IMP transport via diffusion (extracellular to periplasm) (IMPtex)
   IMP [extracellular space] ⇌ IMP [periplasm]

34. Inositol transport via diffusion (extracellular to periplasm) (INSTtex)
   Myo-Inositol [extracellular space] ⇌ Myo-Inositol [periplasm]

35. Isethionate transport via diffusion (extracellular to periplasm) (ISETACtex)
   Isethionic acid [extracellular space] ⇌ Isethionic acid [periplasm]

36. Potassium transport via diffusion (extracellular to periplasm) (Ktex)
   Potassium [extracellular space] ⇌ Potassium [periplasm]

37. Lactose transport via diffusion (extracellular to periplasm) (LCTStex)
   Lactose [extracellular space] ⇌ Lactose [periplasm]

38. Manganese (Mn+2) transport via diffusion (extracellular to periplasm) (MNtex)
   Mn2+ [extracellular space] ⇌ Mn2+ [periplasm]

39. Methanesulfonate transport via diffusion (extracellular to periplasm) (MSO3tex)
   Methanesulfonate [extracellular space] ⇌ Methanesulfonate [periplasm]

40. Ammonia transport via diffusion (extracellular to periplasm) (NH4tex)
   Ammonium [extracellular space] ⇌ Ammonium [periplasm]
   Genes: none (spontaneous)

41. Nickel transport via diffusion (extracellular to periplasm) (NI2tex)
   Nickel [extracellular space] ⇌ Nickel [periplasm]

42. Octanoate transport via diffusion (extracellular to periplasm) (OCTAtex)
   Octanoate (n-C8:0) [extracellular space] ⇌ Octanoate (n-C8:0) [periplasm]

43. Ornithine transport via diffusion (extracellular to periplasm) (ORNtex)
   Ornithine [extracellular space] ⇌ Ornithine [periplasm]

44. L-Prolinylglycine transport via diffusion (extracellular to periplasm) (PROGLYtex)
   L-Prolinylglycine [extracellular space] ⇌ L-Prolinylglycine [periplasm]

45. Putrescine transport via diffusion (extracellular to periplasm) (PTRCtex)
   Putrescine [extracellular space] ⇌ Putrescine [periplasm]

46. Raffinose transport transport via diffusion extracellular to periplasm (RAFFtex)
   Raffinose [extracellular space] ⇌ Raffinose [periplasm]
   Genes: WP_055590758.1

47. Ribose transport via diffusion (extracellular to periplasm) (RIBtex)
   D-Ribose [extracellular space] ⇌ D-Ribose [periplasm]

48. Salicin transport transport via diffusion extracellular to periplasm (SALCNtex)
   Salicin [extracellular space] ⇌ Salicin [periplasm]
   Genes: WP_055590758.1

49. Spermidine transport via diffusion (extracellular to periplasm) (SPMDtex)
   Spermidine [extracellular space] ⇌ Spermidine [periplasm]

50. Sulfoaceate transport via diffusion (extracellular to periplasm) (SULFACtex)
   Sulfoacetate [extracellular space] ⇌ Sulfoacetate [periplasm]

51. D-tartrate transport via diffusion (extracellular to periplasm) (TARTRDtex)
   D-tartrate [extracellular space] ⇌ D-tartrate [periplasm]

52. Taurine transport via diffusion (extracellular to periplasm) (TAURtex)
   Taurine [extracellular space] ⇌ Taurine [periplasm]

53. UMP transport via diffusion (extracellular to periplasm) (UMPtex)
   UMP [extracellular space] ⇌ UMP [periplasm]

54. XMP transport via diffusion (extracellular to periplasm) (XMPtex)
   Xanthosine 5'-phosphate [extracellular space] ⇌ Xanthosine 5'-phosphate [periplasm]

55. Zinc (Zn+2) transport via diffusion (extracellular to periplasm) (Zn2tex)
   Zinc [extracellular space] ⇌ Zinc [periplasm]